Path2Models BMID000000142025: Biosynthesis of unsaturated fatty acids
Organism: Collimonas fungivorans (strain Ter331)
13 reactions and 29 genes.
The model assigns no subsystems; reactions are grouped by the KEGG pathway of their KEGG reaction, so a group may be only a fragment of its pathway. Arrows are two-way because the pipeline did not curate directions.

- H(+) + NADH(2-) + (2E)-Octadecenoyl-[acp] <-> Octadecanoyl-[acyl-carrier protein] + NAD(+) in the intracellular. R07765 (EC 1.3.1.93), encoded by CFU_1463.
- Oleoyl-[acyl-carrier protein] + 2 H2O + an oxidized electron acceptor <-> Octadecanoyl-[acyl-carrier protein] + AH2 + dioxygen in the intracellular. Acyl-[acyl-carrier-protein],hydrogen-donor:oxygen oxidoreductase (EC 1.14.19.2), encoded by CFU_1082 or CFU_1083 or CFU_1231.
- 2 H(+) + 2 ferrocytochrome b5 + stearoyl-CoA(4-) + dioxygen <-> 2 ferricytochrome b5 + 2 H2O + oleoyl-CoA(4-) in the intracellular. steroyl-CoA,hydrogen-donor:oxygen oxidoreductase (EC 1.14.19.1), encoded by CFU_1082 or CFU_1083 or CFU_1231 or MetaCyc_GJNH_1086_MONOMER or MetaCyc_GJNH_1093_MONOMER or MetaCyc_GJNH_1711_MONOMER or MetaCyc_GJNH_2134_MONOMER or MetaCyc_GJNH_25_MONOMER or MetaCyc_GJNH_26_MONOMER or MetaCyc_GJNH_1088_MONOMER or MetaCyc_GJNH_1238_MONOMER.
- H2O + oleoyl-CoA(4-) <-> H(+) + CoA + oleate in the intracellular. Oleoyl-CoA hydrolase (EC 3.1.2.-, 3.1.2.2, 3.1.2.20), encoded by CFU_2435.
- H2O + (2E)-Octadecenoyl-[acp] <-> 3-Hydroxyoctadecanoyl-[acp] in the intracellular. R07764 (EC 4.2.1.134), encoded by CFU_1342.
- H(+) + 3-Oxostearoyl-[acp] + NADPH <-> 3-Hydroxyoctadecanoyl-[acp] + NADP(+) in the intracellular. R07763 (EC 1.1.1.100), encoded by CFU_0106 or CFU_0364 or CFU_1903 or CFU_2101 or CFU_2216 or CFU_2881 or CFU_3459.
- H(+) + 3-oxooctadecanoyl-CoA(4-) + NADPH <-> 3-hydroxyoctadecanoyl-CoA(4-) + NADP(+) in the intracellular. R07759 (EC 1.1.1.-, 1.1.1.211, 1.1.1.330), encoded by CFU_0106 or CFU_0364 or CFU_1903 or CFU_2101 or CFU_2216 or CFU_2881 or CFU_3459.
- H2O + trans-2-octadecenoyl-CoA(4-) <-> 3-hydroxyoctadecanoyl-CoA(4-) in the intracellular. R07760 (EC 4.2.1.-, 4.2.1.134, 4.2.1.17, 4.2.1.74), no gene assigned.
- CO(2) + 3-Oxostearoyl-[acp] + holo-[acyl-carrier protein] <-> carboxyacetyl-[acyl-carrier protein] + palmitoyl-[acyl-carrier protein] in the intracellular. R07762 (EC 2.3.1.179, 2.3.1.199, 2.3.1.41), encoded by CFU_1089 or CFU_1902 or CFU_2879 or CFU_1900.
- H2O + (2E,6Z,9Z,12Z,15Z,18Z)-Tetracosahexa-2,6,9,12,15,18-enoyl-CoA <-> (6Z,9Z,12Z,15Z,18Z)-3-Hydroxytetracosapenta-6,9,12,15,18-enoyl-CoA in the intracellular. R07951 (EC 4.2.1.-), encoded by CFU_1211.
- H2O + palmitoyl-CoA <-> H(+) + palmitate + CoA in the intracellular. Palmitoyl-CoA hydrolase (EC 3.1.2.2, 3.1.2.22), encoded by CFU_3986 or CFU_2435 or CFU_2562 or CFU_3992.
- H2O + stearoyl-CoA(4-) <-> H(+) + CoA + stearate in the intracellular. Stearoyl-CoA hydrolase (EC 3.1.2.2, 3.1.2.20), encoded by CFU_2435.
- H2O + (2E,6Z,9Z,12Z,15Z,18Z,21Z)-Tetracosahepta-2,6,9,12,15,18,21-enoyl- CoA <-> (6Z,9Z,12Z,15Z,18Z,21Z)-3-Hydroxytetracosahexa-6,9,12,15,18,21- enoyl-CoA in the intracellular. R07935 (EC 4.2.1.-, 4.2.1.74), encoded by CFU_1211.

Genes: CFU_1463, CFU_1342, CFU_1089, CFU_1902, CFU_2879, CFU_1900, CFU_0106, CFU_0364, CFU_1903, CFU_2101, CFU_2216, CFU_2881, CFU_3459, CFU_1211, CFU_3986, CFU_2435, CFU_2562, CFU_3992, CFU_1082, CFU_1083, CFU_1231, MetaCyc_GJNH_1086_MONOMER, MetaCyc_GJNH_1093_MONOMER, MetaCyc_GJNH_1711_MONOMER, MetaCyc_GJNH_2134_MONOMER, MetaCyc_GJNH_25_MONOMER, MetaCyc_GJNH_26_MONOMER, MetaCyc_GJNH_1088_MONOMER, MetaCyc_GJNH_1238_MONOMER